16bestgem Saccharina latissima FEMALE: phosphatidate biosynthesis (yeast)
Organism: Saccharina latissima
5 reactions and 40 genes.

1. sn-Glycerol-3-phosphate:NAD+ 2-oxidoreductase
   glycerone phosphate + NADH + H+ -> NAD+ + sn-glycerol 3-phosphate  (cytosol)
   Genes: (S_latissima_F_contig272_8482_1) or (S_latissima_F_contig1231_1798_1) or (S_latissima_F_contig499_12504_1) or (S_latissima_F_contig283_8831_1) or (S_latissima_F_contig277_8603_1 and S_latissima_F_contig613_13957_1) or (S_latissima_F_contig613_13957_1) or (S_latissima_F_contig499_12513_1) or (S_latissima_F_contig1231_1798_1 and S_latissima_F_contig499_12504_1 and S_latissima_F_contig499_12513_1)

2. RXNQT-4385
   oleoyl-CoA + sn-glycerol 3-phosphate -> 1-oleoyl-sn-glycerol 3-phosphate + CoA  (cytosol)
   Genes: (S_latissima_F_contig234_7296_1) or (S_latissima_F_contig785_15740_1) or (S_latissima_F_contig112_993_1) or (S_latissima_F_contig2109_6419_1) or (S_latissima_F_contig17_4564_1 and S_latissima_F_contig88_16652_1) or (S_latissima_F_contig396_11045_1) or (S_latissima_F_contig3020_9317_1) or (S_latissima_F_contig88_16652_1)

3. RXN-15043
   oleoyl-CoA + 1-oleoyl-sn-glycerol 3-phosphate -> bisoleoyl phosphatidate + CoA  (cytosol)
   Genes: (S_latissima_F_contig56_13322_1) or (S_latissima_F_contig492_12442_1) or (S_latissima_F_contig175_4816_1 and S_latissima_F_contig175_4815_1) or (S_latissima_F_contig623_14046_1) or (S_latissima_F_contig83_16169_1) or (S_latissima_F_contig44_11760_1) or (S_latissima_F_contig998_17658_1) or (S_latissima_F_contig2231_6876_1) or (S_latissima_F_contig132_2436_1) or (S_latissima_F_contig90_16837_1) or (S_latissima_F_contig175_4815_1) or (S_latissima_F_contig1732_4763_1) or (S_latissima_F_contig157_3928_1) or (S_latissima_F_contig295_9086_1) or (S_latissima_F_contig175_4816_1) or (S_latissima_F_contig90_16838_1 and S_latissima_F_contig90_16837_1) or (S_latissima_F_contig132_2437_1) or (S_latissima_F_contig90_16838_1 and S_latissima_F_contig90_16837_1 and S_latissima_F_contig90_16839_1) or (S_latissima_F_contig1477_3436_1 and S_latissima_F_contig1138_1150_1) or (S_latissima_F_contig2231_6876_1 and S_latissima_F_contig132_2437_1 and S_latissima_F_contig132_2436_1) or (S_latissima_F_contig90_16839_1) or (S_latissima_F_contig351_10315_1) or (S_latissima_F_contig723_15112_1) or (S_latissima_F_contig184_5243_1) or (S_latissima_F_contig16_4102_1)

4. RXN-15044
   glycerone phosphate + oleoyl-CoA -> 1-oleoyl-2-lyso-glycerone phosphate + CoA  (cytosol)
   Genes: (S_latissima_F_contig94_17141_1) or (S_latissima_F_contig2109_6419_1) or (S_latissima_F_contig112_993_1)

5. acylglycerone-phosphate reductase
   1-oleoyl-2-lyso-glycerone phosphate + NADPH + H+ -> 1-oleoyl-sn-glycerol 3-phosphate + NADP+  (cytosol)
   Genes: S_latissima_F_contig1219_1686_1

Genes: S_latissima_F_contig272_8482_1, S_latissima_F_contig1231_1798_1, S_latissima_F_contig499_12504_1, S_latissima_F_contig283_8831_1, S_latissima_F_contig277_8603_1, S_latissima_F_contig613_13957_1, S_latissima_F_contig499_12513_1, S_latissima_F_contig56_13322_1, S_latissima_F_contig492_12442_1, S_latissima_F_contig175_4816_1, S_latissima_F_contig175_4815_1, S_latissima_F_contig623_14046_1, S_latissima_F_contig83_16169_1, S_latissima_F_contig44_11760_1, S_latissima_F_contig998_17658_1, S_latissima_F_contig2231_6876_1, S_latissima_F_contig132_2436_1, S_latissima_F_contig90_16837_1, S_latissima_F_contig1732_4763_1, S_latissima_F_contig157_3928_1, S_latissima_F_contig295_9086_1, S_latissima_F_contig90_16838_1, S_latissima_F_contig132_2437_1, S_latissima_F_contig90_16839_1, S_latissima_F_contig1477_3436_1, S_latissima_F_contig1138_1150_1, S_latissima_F_contig351_10315_1, S_latissima_F_contig723_15112_1, S_latissima_F_contig184_5243_1, S_latissima_F_contig16_4102_1, S_latissima_F_contig94_17141_1, S_latissima_F_contig2109_6419_1, S_latissima_F_contig112_993_1, S_latissima_F_contig234_7296_1, S_latissima_F_contig785_15740_1, S_latissima_F_contig17_4564_1, S_latissima_F_contig88_16652_1, S_latissima_F_contig396_11045_1, S_latissima_F_contig3020_9317_1, S_latissima_F_contig1219_1686_1